Gene list: TRANSCRIPTION_REGULATOR_TAZ
Species: Gossypium arboreum
Database: PlantGSEA
Description: TAZ Transcription Regulator

Genes (9):
- Cotton_A_04358
- Cotton_A_04360
- Cotton_A_08067
- Cotton_A_09764
- Cotton_A_10828
- Cotton_A_12632
- Cotton_A_18624
- Cotton_A_22734
- Cotton_A_39654
